# Chromatin organisation > nucleosome remodeling > other chromatin remodeling activities > Rad5/16-like group

Organism: Marchantia polymorpha
Source: MapMan bin assignment (PLAZA 5.0)

Chromatin organisation > nucleosome remodeling > other chromatin remodeling activities > Rad5/16-like group > chromatin remodeling factor (Rad5) (1):
- Mapoly0002s0276

Chromatin organisation > nucleosome remodeling > other chromatin remodeling activities > Rad5/16-like group > chromatin remodeling factor (Rad5-like) (1):
Mapoly0003s0201

Chromatin organisation > nucleosome remodeling > other chromatin remodeling activities > Rad5/16-like group > chromatin remodeling factor (Ris1) (1):
Mapoly0081s0024

Identifier: 12.4.8.3
Parent bin: Chromatin organisation > nucleosome remodeling > other chromatin remodeling activities
Child terms with annotated genes: Chromatin organisation > nucleosome remodeling > other chromatin remodeling activities > Rad5/16-like group > chromatin remodeling factor (Rad5) (1); Chromatin organisation > nucleosome remodeling > other chromatin remodeling activities > Rad5/16-like group > chromatin remodeling factor (Rad5-like) (1); Chromatin organisation > nucleosome remodeling > other chromatin remodeling activities > Rad5/16-like group > chromatin remodeling factor (Ris1) (1)
